Organism: Brassica napus
Source: MapMan bin assignment (PLAZA 5.0)

Component THOC1/HPR1 (2):
A02p00200, C02p04120

Component THOC2/Tho2 (2):
C03p73260, A08p26750

Component THOC3/Tex1 (2):
C09p47280, A10p13350

Component THOC5 (4):
C06p01470 C04p25060 A06p48170 A10p06900

Component THOC6 (2):
C07p02720, A07p01330

Component THOC7 (2):
A05p44170, C05p63850

MapMan bin: RNA processing > messenger ribonucleoparticle (mRNP) export > TREX/THO mRNP trafficking complex > THO subcomplex
Identifier: 16.10.1.1
Parent bin: RNA processing > messenger ribonucleoparticle (mRNP) export > TREX/THO mRNP trafficking complex
Child terms with annotated genes: RNA processing > messenger ribonucleoparticle (mRNP) export > TREX/THO mRNP trafficking complex > THO subcomplex > component THOC1/HPR1 (2); RNA processing > messenger ribonucleoparticle (mRNP) export > TREX/THO mRNP trafficking complex > THO subcomplex > component THOC2/Tho2 (2); RNA processing > messenger ribonucleoparticle (mRNP) export > TREX/THO mRNP trafficking complex > THO subcomplex > component THOC3/Tex1 (2); RNA processing > messenger ribonucleoparticle (mRNP) export > TREX/THO mRNP trafficking complex > THO subcomplex > component THOC5 (4); RNA processing > messenger ribonucleoparticle (mRNP) export > TREX/THO mRNP trafficking complex > THO subcomplex > component THOC6 (2); RNA processing > messenger ribonucleoparticle (mRNP) export > TREX/THO mRNP trafficking complex > THO subcomplex > component THOC7 (2)
